RNA biosynthesis > RNA polymerase II-dependent transcription > transcription initiation > TFIIa basal transcription factor heterodimer
Oryza sativa Kitaake, MapMan bin assignment (PLAZA 5.0)

Identifier: 15.3.3.1
Parent bin: RNA biosynthesis > RNA polymerase II-dependent transcription > transcription initiation
Child terms with annotated genes: RNA biosynthesis > RNA polymerase II-dependent transcription > transcription initiation > TFIIa basal transcription factor heterodimer > large subunit (1); RNA biosynthesis > RNA polymerase II-dependent transcription > transcription initiation > TFIIa basal transcription factor heterodimer > small subunit (2)

RNA biosynthesis > RNA polymerase II-dependent transcription > transcription initiation > TFIIa basal transcription factor heterodimer > large subunit (1):
OsKitaake05g099300

RNA biosynthesis > RNA polymerase II-dependent transcription > transcription initiation > TFIIa basal transcription factor heterodimer > small subunit (2):
OsKitaake01g488600, OsKitaake05g006300
